A KEGG organism pathway
Organism: Acinetobacter oleivorans (Prokaryotes > Bacteria > other Gammaproteobacteria > Acinetobacter)
Derived from the reference map by orthology, which does not show that the pathway is active here.

[Reaction sequence 1 (genes listed for only part of it)]
(1) UDP-N-acetyl-alpha-D-glucosamine => UDP-N-acetyl-2-amino-2-deoxy-D-glucuronate. UDP-N-acetyl-alpha-D-glucosamine + 2 NAD+ + H2O <=> UDP-N-acetyl-2-amino-2-deoxy-D-glucuronate + 2 NADH + 2 H+ (R00421, EC 1.1.1.136). Catalysed by UDP-N-acetyl-D-glucosamine/UDP-N-acetyl-D-galactosamine dehydrogenase: AOLE_19135.
(2) UDP-N-acetyl-2-amino-2-deoxy-D-glucuronate => UDP-2-acetamido-2-deoxy-alpha-D-ribo-hex-3-uluronate. UDP-N-acetyl-2-amino-2-deoxy-D-glucuronate + NAD+ <=> UDP-2-acetamido-2-deoxy-alpha-D-ribo-hex-3-uluronate + NADH + H+ (R10140, EC 1.1.1.335). Catalysed by UDP-N-acetyl-2-amino-2-deoxyglucuronate dehydrogenase: AOLE_19130.
(3) UDP-2-acetamido-2-deoxy-alpha-D-ribo-hex-3-uluronate => UDP-2-acetamido-3-amino-2,3-dideoxy-alpha-D-glucuronate. UDP-2-acetamido-2-deoxy-alpha-D-ribo-hex-3-uluronate + L-Glutamate <=> UDP-2-acetamido-3-amino-2,3-dideoxy-alpha-D-glucuronate + 2-Oxoglutarate (R10141, EC 2.6.1.98). Catalysed by UDP-2-acetamido-2-deoxy-ribo-hexuluronate aminotransferase: AOLE_19120.
(4) UDP-2-acetamido-3-amino-2,3-dideoxy-alpha-D-glucuronate => UDP-2,3-diacetamido-2,3-dideoxy-alpha-D-glucuronate. Acetyl-CoA + UDP-2-acetamido-3-amino-2,3-dideoxy-alpha-D-glucuronate <=> CoA + UDP-2,3-diacetamido-2,3-dideoxy-alpha-D-glucuronate (R10100, EC 2.3.1.201). Catalysed by UDP-2-acetamido-3-amino-2,3-dideoxy-glucuronate N-acetyltransferase: AOLE_19125.
(5) UDP-2,3-diacetamido-2,3-dideoxy-alpha-D-glucuronate => UDP-2,3-diacetamido-2,3-dideoxy-alpha-D-mannuronate. Reaction R09600. No gene is listed for this step.

[Further reactions]
- UDP-glucose => UDP-glucuronate. UDP-glucose + H2O + 2 NAD+ <=> UDP-glucuronate + 2 NADH + 2 H+ (R00286, EC 1.1.1.22). Catalysed by UDPglucose 6-dehydrogenase: AOLE_19065.
- UDP-N-acetyl-D-galactosamine => UDP-N-acetyl-D-galactosaminuronic acid. UDP-N-acetyl-D-galactosamine + 2 NAD+ + H2O <=> UDP-N-acetyl-D-galactosaminuronic acid + 2 NADH + 2 H+ (R06894, EC 1.1.1.-). Catalysed by UDP-N-acetyl-D-glucosamine/UDP-N-acetyl-D-galactosamine dehydrogenase: AOLE_19135.
- UDP-N-acetyl-alpha-D-glucosamine <=> UDP-N-acetyl-D-mannosamine (R00420, EC 5.1.3.14). Catalysed by UDP-N-acetylglucosamine 2-epimerase (non-hydrolysing): AOLE_19095.
- D-Glucose 1-phosphate <=> UDP-glucose. UTP + D-Glucose 1-phosphate <=> Diphosphate + UDP-glucose (R00289, EC 2.7.7.9). Catalysed by UTP--glucose-1-phosphate uridylyltransferase: AOLE_19070.
- N-Acetyl-alpha-D-glucosamine 1-phosphate => UDP-N-acetyl-alpha-D-glucosamine. UTP + N-Acetyl-alpha-D-glucosamine 1-phosphate <=> Diphosphate + UDP-N-acetyl-alpha-D-glucosamine (R00416, EC 2.7.7.23). Catalysed by bifunctional UDP-N-acetylglucosamine pyrophosphorylase / glucosamine-1-phosphate N-acetyltransferase: AOLE_00415.

[Other genes on the map]
- AOLE_07230: UDP-glucose 4-epimerase [K01784; EC 5.1.3.2]
- AOLE_19055: UDP-glucose 4-epimerase [K01784; EC 5.1.3.2]
- AOLE_19040: phosphomannomutase [K01840; EC 5.4.2.8]

This pathway is O-Antigen nucleotide sugar biosynthesis - Acinetobacter oleivorans.
KEGG pathway acd00541
Class: Metabolism > Glycan biosynthesis and metabolism

[Modules complete in this genome]
- CMP-KDO biosynthesis, ribulose-5P => CMP-KDO (M00063)
